Nicotinate and nicotinamide metabolism - Dyella terrae
KEGG pathway dta00760
Organism: Dyella terrae (Prokaryotes > Bacteria > other Gammaproteobacteria > Dyella)
The steps and any description are KEGG's general ones. This genome's genes are matched to them by orthology.
Class: Metabolism > Metabolism of cofactors and vitamins

NAD biosynthesis, aspartate => quinolinate => NAD (module M00115, partly present):
(1) L-Aspartate => Iminoaspartate. Reaction R00481 or R07410 or R07407. No gene is listed for this step.
(2) Iminoaspartate => Quinolinate. Reaction R04292. No gene is listed for this step.
(3) Quinolinate => Nicotinate D-ribonucleotide. Nicotinate D-ribonucleotide + Diphosphate + CO2 <=> Quinolinate + 5-Phospho-alpha-D-ribose 1-diphosphate (R03348, EC 2.4.2.19). Catalysed by nicotinate-nucleotide pyrophosphorylase (carboxylating): DYST_01956.
(4) Nicotinate D-ribonucleotide <=> Deamino-NAD+. ATP + Nicotinate D-ribonucleotide <=> Diphosphate + Deamino-NAD+ (R03005, EC 2.7.7.18). Catalysed by nicotinate-nucleotide adenylyltransferase: DYST_01765.
(5) Deamino-NAD+ => NAD+. ATP + Deamino-NAD+ + L-Glutamine + H2O <=> AMP + Diphosphate + NAD+ + L-Glutamate (R00257, EC 6.3.5.1). Catalysed by NAD+ synthase (glutamine-hydrolysing): DYST_03994.

Further reactions:
  Nicotinate D-ribonucleotide <=> Nicotinate. Nicotinate D-ribonucleotide + Diphosphate + ADP + Orthophosphate <=> Nicotinate + 5-Phospho-alpha-D-ribose 1-diphosphate + ATP + H2O + H+ (R01724, EC 6.3.4.21). Catalysed by nicotinate phosphoribosyltransferase: DYST_04551.
  Nicotinate D-ribonucleotide => Nicotinate D-ribonucleoside. Nicotinate D-ribonucleotide + H2O <=> Nicotinate D-ribonucleoside + Orthophosphate (R03346, EC 3.1.3.5). Catalysed by 5'-nucleotidase: DYST_01467; 5'/3'-nucleotidase: DYST_01025.
  Deamino-NAD+ => Nicotinate D-ribonucleotide. Deamino-NAD+ + H2O <=> AMP + Nicotinate D-ribonucleotide (R03004, EC 3.6.1.22, 3.6.1.9). Catalysed by NAD+ diphosphatase: DYST_03227; nucleoside triphosphate diphosphatase: DYST_02021.
  Nicotinamide => Nicotinate. Nicotinamide + H2O <=> Nicotinate + Ammonia (R01268, EC 3.5.1.19). Catalysed by nicotinamidase/pyrazinamidase: DYST_02268.
  NAD+ => Nicotinamide D-ribonucleotide. NAD+ + H2O <=> AMP + Nicotinamide D-ribonucleotide (R00103, EC 3.6.1.22, 3.6.1.9). Catalysed by NAD+ diphosphatase: DYST_03227; nucleoside triphosphate diphosphatase: DYST_02021.
  Nicotinamide D-ribonucleotide <=> NAD+. ATP + Nicotinamide D-ribonucleotide <=> Diphosphate + NAD+ (R00137, EC 2.7.7.18). Catalysed by nicotinate-nucleotide adenylyltransferase: DYST_01765.
  NAD+ => NADP+. ATP + NAD+ <=> ADP + NADP+ (R00104, EC 2.7.1.23). Catalysed by NAD+ kinase: DYST_01468.
  NAD+ <=> NADP+. NADPH + NAD+ + H+ <=> NADP+ + NADH + H+ (R13176, EC 7.1.1.1). Catalysed by proton-translocating NAD(P)+ transhydrogenase subunit alpha: DYST_04357; proton-translocating NAD(P)+ transhydrogenase subunit beta: DYST_04363.
  Nicotinamide D-ribonucleotide => Nicotinate D-ribonucleotide. Nicotinamide D-ribonucleotide + H2O <=> Nicotinate D-ribonucleotide + Ammonia (R02322, EC 3.5.1.42). Catalysed by nicotinamide-nucleotide amidase: DYST_04584.
  Nicotinamide D-ribonucleotide => Nicotinamide-beta-riboside. Nicotinamide D-ribonucleotide + H2O <=> Nicotinamide-beta-riboside + Orthophosphate (R02323, EC 3.1.3.5). Catalysed by 5'-nucleotidase: DYST_01467; 5'/3'-nucleotidase: DYST_01025.
